Organism: Streptomyces griseoruber. Proteins placed by automatic annotation (unreviewed entries).

Member: galactokinase (EC 2.7.1.6). Genes: galK (AQJ64_31120, A0A124I1T7)
  alpha-D-galactose + ATP = alpha-D-galactose 1-phosphate + ADP + H(+) [RHEA:13553]
Member: UDP-glucose--hexose-1-phosphate uridylyltransferase (EC 2.7.7.12). Genes: AQJ64_31130 (A0A124I1S1)
  alpha-D-galactose 1-phosphate + UDP-alpha-D-glucose = alpha-D-glucose 1-phosphate + UDP-alpha-D-galactose [RHEA:13989]
Member: UDP-glucose 4-epimerase (EC 5.1.3.2). Genes: AQJ64_42455 (A0A101SKE5), AQJ64_33290 (A0A101SPN6), AQJ64_31125 (A0A124I1U8), AQJ64_25345 (A0A124I2I0)
  UDP-alpha-D-glucose = UDP-alpha-D-galactose [RHEA:22168]

Pathway: galactose metabolism (carbohydrate metabolism) in Streptomyces griseoruber.
